# Nutrient uptake > phosphorus assimilation > phosphate homeostasis > E2 ubiquitin-conjugating protein (PHO2)

Organism: Magnolia biondii
Source: MapMan bin assignment (PLAZA 5.0)

Genes assigned to this bin (2):
- MBI06_g04177_MAGBIO
- MBI08_g05235_MAGBIO

Identifier: 25.3.3.1
Parent bin: Nutrient uptake > phosphorus assimilation > phosphate homeostasis
